Exopolysaccharide biosynthesis - Endosymbiont of unidentified scaly snail isolate Monju
KEGG pathway enm00543
Organism: Endosymbiont of unidentified scaly snail isolate Monju (Prokaryotes > Bacteria > other Gammaproteobacteria > unclassified Gammaproteobacteria)
Projected from a reference pathway through KEGG orthologs, so not all of it need apply to this organism.
Class: Metabolism > Glycan biosynthesis and metabolism

Extracellular polysaccharides or exopolysaccharides (EPS) are diverse macromolecules synthesized by microorganisms and secreted into the surrounding environment. Major parts of biofilms for bacterial communities are formed by exopolysaccharides, such as colonic acid, alginate, Psl polysaccharide, poly-N-acetyl-glucosamine and vibrio polysaccharide. Other examples of EPSs include amylovoran and stewartan in plant-pathogenic bacteria, as well as industrially used xanthan.

Genes
* rfe (EBS_0660): UDP-GlcNAc:undecaprenyl-phosphate GlcNAc-1-phosphate transferase [K02851; EC 2.7.8.33, 2.7.8.35]
* EBS_1359: glycosyl transferase Alg8 [K19290; EC 2.4.1.33]
* cysE (EBS_0962): serine O-acetyltransferase [K00640; EC 2.3.1.30]
